Purine nucleoside salvage in Micromonospora polyrhachis

Class: Purine metabolism. Proteins placed by automatic annotation (unreviewed entries).

Member: purine-nucleoside phosphorylase (EC 2.4.2.1). Genes: FHR38_001677 (A0A7W7SNB5)
  a purine D-ribonucleoside + phosphate = a purine nucleobase + alpha-D-ribose 1-phosphate [RHEA:19805]
